Organism: Yoonia rosea. Proteins placed by automatic annotation (unreviewed entries).

Other members. Genes: acpP (SAMN05421665_1053, A0A1R3WRF3)

Pathway: KDO(2)-lipid A biosynthesis (glycolipid biosynthesis) in Yoonia rosea.
